Organism: Ephemeroptericola cinctiostellae. Proteins placed by automatic annotation (unreviewed entries).

Sub-pathway: (R)-pantoate from 3-methyl-2-oxobutanoate
Step 1 of 2: 3-methyl-2-oxobutanoate hydroxymethyltransferase (EC 2.1.2.11). Genes: panB (DTO96_101570, A0A345DBU2)
  (6R)-5,10-methylene-5,6,7,8-tetrahydrofolate + 3-methyl-2-oxobutanoate + H2O = 2-dehydropantoate + (6S)-5,6,7,8-tetrahydrofolate [RHEA:11824]

Sub-pathway: beta-alanine from L-aspartate
Step 1 of 1: aspartate 1-decarboxylase (EC 4.1.1.11). Genes: panD (DTO96_101076, A0A345DAF8)
  L-aspartate + H(+) = beta-alanine + CO2 [RHEA:19497]

Sub-pathway: (R)-pantothenate from (R)-pantoate and beta-alanine
Step 1 of 1: pantoate--beta-alanine ligase (AMP-forming) (EC 6.3.2.1). Genes: panC (DTO96_101572, A0A345DBU4)
  (R)-pantoate + beta-alanine + ATP = (R)-pantothenate + AMP + diphosphate + H(+) [RHEA:10912]

Pathway: (R)-pantothenate biosynthesis (cofactor biosynthesis) in Ephemeroptericola cinctiostellae.
